Methylglyoxal degradation in Bordetella genomosp. 7

Class: Secondary metabolite metabolism. Proteins placed by automatic annotation (unreviewed entries).

Sub-pathway: (R)-lactate from methylglyoxal
Step 1 of 2: lactoylglutathione lyase (EC 4.4.1.5). Genes: CAL19_02860 (A0A261RJM5)
  (R)-S-lactoylglutathione = methylglyoxal + glutathione [RHEA:19069]
Step 2 of 2: hydroxyacylglutathione hydrolase (EC 3.1.2.6). Genes: gloB (CAL19_01965, A0A261RR27)
  an S-(2-hydroxyacyl)glutathione + H2O = a 2-hydroxy carboxylate + glutathione + H(+) [RHEA:21864]
